Organism: Paracoccus limosus. Proteins placed by automatic annotation (unreviewed entries).

Sub-pathway: UMP from uracil
Step 1 of 1: uracil phosphoribosyltransferase (EC 2.4.2.9). Genes: upp (GL279_08340, A0A844H146)
  UMP + diphosphate = 5-phospho-alpha-D-ribose 1-diphosphate + uracil [RHEA:13017]

Pathway: UMP biosynthesis via salvage pathway (pyrimidine metabolism) in Paracoccus limosus.
